A KEGG organism pathway
Organism: Oreochromis niloticus (Nile tilapia) (Eukaryotes > Animals > Fishes > other Teleostei)
Genes are placed on KEGG's reference pathway by orthology. The organism may not use every step.

[Interactions and regulation (reference wiring, genes placed by orthology)]
  fjx1 inhibits dchs1b/dchs2/100693268 [DCHS1_2].
  dchs1b/dchs2/100693268 [DCHS1_2] binds fat4/102080140 [FAT4].
  csnk1e/100696848 [CSNK1E] activates fat4/102080140 [FAT4] by phosphorylation.
  lix1l activates fat4/102080140 [FAT4].
  llgl2/llgl1 inhibits prkci.
  prkci indirectly activates rassf4a/rassf2b.
  rassf4a/rassf2b inhibits stk3.
  stk3 activates lats2/lats1 by phosphorylation.
  lats2/lats1 inhibits yap1/100705595 [YAP1] by phosphorylation.
  actb2 group (actb2, 100534412 [ACTB_G1], 100694183 [ACTB_G1], 100694447 [ACTB_G1], 100704245 [ACTB_G1]) indirectly inhibits lats2/lats1.
  rereb/rerea binds fat4/102080140 [FAT4].
  fjx1 activates fat4/102080140 [FAT4].
  tp63 activates stk3.
  mapk9 group (mapk9, mapk8b, mapk8a, mapk10) indirectly inhibits lats2/lats1.
  nf2b/nf2a binds wwc1.
  nf2b/nf2a activates sav1.
  wwc1 activates sav1.
  The complex of yap1/100705595 [YAP1] + tead3a group (tead3a, tead1b, tead1a, tead3b, tead4) induces expression of ccne2/ccne1/102075526 [CCNE], myca/mych/100703314 [MYC], wwc1, fjx1, crb2b/crb2a and wnt1.
  crb2b/crb2a binds crb2b/crb2a.
  ajuba/wtip/limd1a inhibits sav1 and lats2/lats1.
  llgl2/llgl1 indirectly inhibits yap1/100705595 [YAP1].
  The complex of tshz3a + yap1/100705595 [YAP1] induces expression of myca/mych/100703314 [MYC].

[Genes]
  wnt1 (100710411): proto-oncogene Wnt-1 [K03209]
  ppp2r1bb (100695673): serine/threonine-protein phosphatase 2A 65 kDa regulatory subunit A beta isoform [K03456]
  pard3ab (100698856): partitioning defective 3 homolog isoform X1 [K04237]
  pard3 (100702913): partitioning defective 3 homolog isoform X1 [K04237]
  ppp2r2d (100697745): serine/threonine-protein phosphatase 2A 55 kDa regulatory subunit B delta isoform [K04354]
  ppp2r2ab (100705301): serine/threonine-protein phosphatase 2A 55 kDa regulatory subunit B alpha isoform [K04354]
  100705319: serine/threonine-protein phosphatase 2A 55 kDa regulatory subunit B gamma isoform isoform X2 [K04354]
  ppp2r2ba (100708080): serine/threonine-protein phosphatase 2A 55 kDa regulatory subunit B beta isoform isoform X2 [K04354]
  ppp2r2ca (100709897): serine/threonine-protein phosphatase 2A 55 kDa regulatory subunit B gamma isoform [K04354]
  ppp2r2aa (100710763): serine/threonine-protein phosphatase 2A 55 kDa regulatory subunit B alpha isoform isoform X1 [K04354]
  myca (100689989): myc proto-oncogene protein [K04377]
  mych (100693620): transcriptional regulator Myc-A [K04377]
  100703314: transcriptional regulator Myc-2 [K04377]
  ppp2cab (100697538): serine/threonine-protein phosphatase 2A catalytic subunit alpha isoform [K04382; EC 3.1.3.16]
  100705713: serine/threonine-protein phosphatase 2A catalytic subunit alpha isoform [K04382; EC 3.1.3.16]
  100710281: serine/threonine-protein phosphatase 2A catalytic subunit beta isoform [K04382; EC 3.1.3.16]
  stk3 (100711192): serine/threonine kinase 3 [K04412]
  mapk9 (100692379): mitogen-activated protein kinase 9 isoform X1 [K04440; EC 2.7.11.24]
  mapk8b (100702235): mitogen-activated protein kinase 8 isoform X1 [K04440; EC 2.7.11.24]
  mapk8a (100704139): mitogen-activated protein kinase 8 isoform X2 [K04440; EC 2.7.11.24]
  mapk10 (100711054): mitogen-activated protein kinase 10 isoform X3 [K04440; EC 2.7.11.24]
  smad1 (100711124): mothers against decapentaplegic homolog 1 [K04676]
  rereb (100700408): arginine-glutamic acid dipeptide repeats protein [K05628]
  rerea (100700903): arginine-glutamic acid dipeptide repeats protein [K05628]
  100534412: actin, cytoplasmic 2 [K05692]
  actb2 (100534414): actin, cytoplasmic 1 [K05692]
  100694183: actin, cytoplasmic 1 [K05692]
  100694447: actin, cytoplasmic 2-like isoform X1 [K05692]
  100704245: actin, cytoplasmic 1 [K05692]
  prkci (100697262): protein kinase C iota type [K06069; EC 2.7.11.13]
  100694553: MAGUK p55 subfamily member 5-A [K06091]
  pals1b (100695834): MAGUK p55 subfamily member 5 [K06091]
  pard6a (100703449): partitioning defective 6 homolog alpha isoform X1 [K06093]
  pard6b (100707851): partitioning defective 6 homolog beta [K06093]
  pard6gb (100709239): partitioning defective 6 homolog gamma [K06093]
  llgl2 (100702767): lethal(2) giant larvae protein homolog 2 [K06094]
  llgl1 (100707659): LOW QUALITY PROTEIN: lethal(2) giant larvae protein homolog 1 [K06094]
  si:dkey-92j12.5 (100707741): multiple PDZ domain protein isoform X1 [K06095]
  mpdz (100708093): multiple PDZ domain protein isoform X3 [K06095]
  ccne2 (100692568): G1/S-specific cyclin-E2 isoform X2 [K06626]
  ccne1 (100696937): LOW QUALITY PROTEIN: G1/S-specific cyclin-E1 [K06626]
  102075526: G1/S-specific cyclin-E3 isoform X2 [K06626]
  100689869: 14-3-3 protein epsilon isoform X1 [K06630]
  ywhae1 (100704829): 14-3-3 protein epsilon isoform X1 [K06630]
  lats2 (100696219): serine/threonine-protein kinase LATS2 [K08791; EC 2.7.11.1]
  lats1 (100703343): serine/threonine-protein kinase LATS1 [K08791; EC 2.7.11.1]
  csnk1e (100694404): casein kinase I [K08960; EC 2.7.11.1]
  100696848: casein kinase I [K08960; EC 2.7.11.1]
  tshz3a (100697158): teashirt homolog 3 [K09236]
  tead3a (100690839): transcriptional enhancer factor [K09448]
  tead1b (100692874): transcriptional enhancer factor [K09448]
  tead1a (100693668): transcriptional enhancer factor [K09448]
  tead3b (100706313): transcriptional enhancer factor [K09448]
  tead4 (100708882): transcriptional enhancer factor [K09448]
  rassf4a (100690719): Ras association domain-containing protein 2/4 [K09851]
  rassf2b (100693273): Ras association domain-containing protein 2/4 [K09851]
  tp63 (100698132): tumor protein p63 [K10149]
  dlg1a (100696554): disks large homolog 1 isoform X1 [K12076]
  100697840: LOW QUALITY PROTEIN: discs large homolog 1-like protein [K12076]
  scrib (100693933): protein scribble homolog isoform X6 [K16175]
  100689836: 14-3-3 protein beta/alpha-A [K16197]
  100691663: 14-3-3 protein zeta/delta [K16197]
  100700668: 14-3-3 protein beta/alpha-1 [K16197]
  ywhaba (100703537): 14-3-3 protein beta/alpha-A [K16197]
  100710156: 14-3-3 protein beta/alpha [K16197]
  100693268: protocadherin-16 [K16507]
  dchs1b (100696361): protocadherin-16 [K16507]
  dchs2 (100705241): protocadherin-23 isoform X1 [K16507]
  fat4 (100712359): protocadherin Fat 4 isoform X1 [K16669]
  102080140: protocadherin Fat 4 isoform X1 [K16669]
  lix1l (100690102): LIX1-like protein [K16673]
  fjx1 (100693763): four-jointed box protein 1 [K16674]
  zdhhc14 (100691636): probable palmitoyltransferase ZDHHC14 [K16675; EC 2.3.1.225]
  zdhhc18a (100695947): palmitoyltransferase ZDHHC18 isoform X1 [K16675; EC 2.3.1.225]
  100696620: probable palmitoyltransferase ZDHHC14 isoform X1 [K16675; EC 2.3.1.225]
  zdhhc18b (100697593): palmitoyltransferase ZDHHC18 isoform X2 [K16675; EC 2.3.1.225]
  lpp (100694679): lipoma-preferred partner homolog [K16676]
  crb2b (100693289): protein crumbs homolog 2 [K16681]
  crb2a (100703864): protein crumbs homolog 2 [K16681]
  ajuba (100690348): LIM domain-containing protein [K16682]
  wtip (100691047): LIM domain-containing protein [K16682]
  limd1a (100698880): LIM domain-containing protein [K16682]
  nf2b (100697642): merlin [K16684]
  nf2a (100703197): merlin [K16684]
  wwc1 (100692557): protein KIBRA [K16685]
  sav1 (100702084): scaffold protein salvador [K16686]
  100705595: transcriptional coactivator YAP1 [K16687]
  yap1 (100710066): transcriptional coactivator YAP1 [K16687]
  dlg5a (100692092): discs large protein 5 [K24050]
  100702973: discs large protein 5 [K24050]

This pathway is Hippo signaling pathway - fly - Oreochromis niloticus (Nile tilapia).
KEGG pathway onl04391
Class: Environmental Information Processing > Signal transduction
